A KEGG organism pathway
Organism: Salinimonas iocasae (Prokaryotes > Bacteria > other Gammaproteobacteria > Salinimonas)
The steps and any description are KEGG's general ones. This genome's genes are matched to them by orthology.

## Reactions
* L-Tyrosine => L-Tyrosyl-tRNA(Tyr). ATP + L-Tyrosine + tRNA(Tyr) <=> AMP + Diphosphate + L-Tyrosyl-tRNA(Tyr) (R02918, EC 6.1.1.1). Catalysed by tyrosyl-tRNA synthetase: FBQ74_04015.
* L-Alanine => L-Alanyl-tRNA. ATP + L-Alanine + tRNA(Ala) <=> AMP + Diphosphate + L-Alanyl-tRNA (R03038, EC 6.1.1.7). Catalysed by alanyl-tRNA synthetase: alaS (FBQ74_12385).
* L-Arginine => L-Arginyl-tRNA(Arg). ATP + L-Arginine + tRNA(Arg) <=> AMP + Diphosphate + L-Arginyl-tRNA(Arg) (R03646, EC 6.1.1.19). Catalysed by arginyl-tRNA synthetase: argS (FBQ74_12140).
* L-Asparagine => L-Asparaginyl-tRNA(Asn). ATP + L-Asparagine + tRNA(Asn) <=> AMP + Diphosphate + L-Asparaginyl-tRNA(Asn) (R03648, EC 6.1.1.22). Catalysed by asparaginyl-tRNA synthetase: asnS (FBQ74_11415).
* L-Cysteine => L-Cysteinyl-tRNA(Cys). ATP + L-Cysteine + tRNA(Cys) <=> AMP + Diphosphate + L-Cysteinyl-tRNA(Cys) (R03650, EC 6.1.1.16). Catalysed by cysteinyl-tRNA synthetase: FBQ74_06605.
* L-Glutamine => Glutaminyl-tRNA. ATP + L-Glutamine + tRNA(Gln) <=> AMP + Diphosphate + Glutaminyl-tRNA (R03652, EC 6.1.1.18). Catalysed by glutaminyl-tRNA synthetase: glnS (FBQ74_08690).
* Glycine => Glycyl-tRNA(Gly). ATP + Glycine + tRNA(Gly) <=> AMP + Diphosphate + Glycyl-tRNA(Gly) (R03654, EC 6.1.1.14). Catalysed by glycyl-tRNA synthetase alpha chain: glyQ (FBQ74_00040); glycyl-tRNA synthetase beta chain: glyS (FBQ74_00035).
* L-Histidine => L-Histidyl-tRNA(His). ATP + L-Histidine + tRNA(His) <=> AMP + Diphosphate + L-Histidyl-tRNA(His) (R03655, EC 6.1.1.21). Catalysed by histidyl-tRNA synthetase: hisS (FBQ74_05495).
* L-Isoleucine => L-Isoleucyl-tRNA(Ile). ATP + L-Isoleucine + tRNA(Ile) <=> AMP + Diphosphate + L-Isoleucyl-tRNA(Ile) (R03656, EC 6.1.1.5). Catalysed by isoleucyl-tRNA synthetase: ileS (FBQ74_05685).
* L-Leucine => L-Leucyl-tRNA. ATP + L-Leucine + tRNA(Leu) <=> AMP + Diphosphate + L-Leucyl-tRNA (R03657, EC 6.1.1.4). Catalysed by leucyl-tRNA synthetase: leuS (FBQ74_09085).
* L-Lysine => L-Lysyl-tRNA. ATP + L-Lysine + tRNA(Lys) <=> AMP + Diphosphate + L-Lysyl-tRNA (R03658, EC 6.1.1.6). Catalysed by lysyl-tRNA synthetase, class II: lysS (FBQ74_12125).
* L-Methionine => L-Methionyl-tRNA. ATP + L-Methionine + tRNA(Met) <=> AMP + Diphosphate + L-Methionyl-tRNA (R03659, EC 6.1.1.10). Catalysed by methionyl-tRNA synthetase: metG (FBQ74_06635).
* L-Methionyl-tRNA + 10-Formyltetrahydrofolate <=> Tetrahydrofolate + N-Formylmethionyl-tRNA (R03940, EC 2.1.2.9). Catalysed by methionyl-tRNA formyltransferase: FBQ74_00100.
* L-Phenylalanine => L-Phenylalanyl-tRNA(Phe). ATP + L-Phenylalanine + tRNA(Phe) <=> AMP + Diphosphate + L-Phenylalanyl-tRNA(Phe) (R03660, EC 6.1.1.20). Catalysed by phenylalanyl-tRNA synthetase alpha chain: pheS (FBQ74_10285); phenylalanyl-tRNA synthetase beta chain: pheT (FBQ74_10280).
* L-Proline => L-Prolyl-tRNA(Pro). ATP + L-Proline + tRNA(Pro) <=> AMP + Diphosphate + L-Prolyl-tRNA(Pro) (R03661, EC 6.1.1.15). Catalysed by prolyl-tRNA synthetase: FBQ74_05555.
* L-Serine => L-Seryl-tRNA(Ser). ATP + L-Serine + tRNA(Ser) <=> AMP + Diphosphate + L-Seryl-tRNA(Ser) (R03662, EC 6.1.1.11). Catalysed by seryl-tRNA synthetase: serS (FBQ74_07910).
* L-Threonine => L-Threonyl-tRNA(Thr). ATP + L-Threonine + tRNA(Thr) <=> AMP + Diphosphate + L-Threonyl-tRNA(Thr) (R03663, EC 6.1.1.3). Catalysed by threonyl-tRNA synthetase: thrS (FBQ74_10305).
* L-Tryptophan => L-Tryptophanyl-tRNA(Trp). ATP + L-Tryptophan + tRNA(Trp) <=> AMP + Diphosphate + L-Tryptophanyl-tRNA(Trp) (R03664, EC 6.1.1.2). Catalysed by tryptophanyl-tRNA synthetase: trpS (FBQ74_15655).
* L-Valine => L-Valyl-tRNA(Val). ATP + L-Valine + tRNA(Val) <=> AMP + Diphosphate + L-Valyl-tRNA(Val) (R03665, EC 6.1.1.9). Catalysed by valyl-tRNA synthetase: FBQ74_03840.
* L-Aspartate => L-Aspartyl-tRNA(Asp). tRNA(Asp) + L-Aspartate + ATP <=> L-Aspartyl-tRNA(Asp) + Diphosphate + AMP (R05577, EC 6.1.1.12). Catalysed by aspartyl-tRNA synthetase: aspS (FBQ74_11575).
* L-Glutamate => L-Glutamyl-tRNA(Glu). tRNA(Glu) + L-Glutamate + ATP <=> L-Glutamyl-tRNA(Glu) + Diphosphate + AMP (R05578, EC 6.1.1.17). Catalysed by glutamyl-tRNA synthetase: gltX (FBQ74_11275).
* L-Serine => L-Seryl-tRNA(Sec). ATP + L-Serine + tRNA(Sec) <=> AMP + Diphosphate + L-Seryl-tRNA(Sec) (R08218, EC 6.1.1.11). Catalysed by seryl-tRNA synthetase: serS.

## Other genes on the map
* FBQ74_02515: tRNA-Ala [K14218]
* FBQ74_03280: tRNA-Ala [K14218]
* FBQ74_06025: tRNA-Ala [K14218]
* FBQ74_11270: tRNA-Ala [K14218]
* FBQ74_00380: tRNA-Arg [K14219]
* FBQ74_05600: tRNA-Arg [K14219]
* FBQ74_12365: tRNA-Arg [K14219]
* FBQ74_12370: tRNA-Arg [K14219]
* FBQ74_12815: tRNA-Arg [K14219]
* FBQ74_11935: tRNA-Asn [K14220]
* FBQ74_11940: tRNA-Asn [K14220]
* FBQ74_09900: tRNA-Asp [K14221]
* FBQ74_09905: tRNA-Asp [K14221]
* FBQ74_09910: tRNA-Asp [K14221]
* FBQ74_09915: tRNA-Asp [K14221]
* FBQ74_07985: tRNA-Cys [K14222]
* FBQ74_10710: tRNA-Gln [K14223]
* FBQ74_10765: tRNA-Gln [K14223]
* FBQ74_10770: tRNA-Gln [K14223]
* FBQ74_10780: tRNA-Gln [K14223]
* FBQ74_11250: tRNA-Glu [K14224]
* FBQ74_11255: tRNA-Glu [K14224]
* FBQ74_11260: tRNA-Glu [K14224]
* FBQ74_11265: tRNA-Glu [K14224]
* FBQ74_02565: tRNA-Gly [K14225]
* FBQ74_07980: tRNA-Gly [K14225]
* FBQ74_15390: tRNA-Gly [K14225]
* FBQ74_15395: tRNA-Gly [K14225]
* FBQ74_05605: tRNA-His [K14226]
* FBQ74_02520: tRNA-Ile [K14227]
* FBQ74_03285: tRNA-Ile [K14227]
* FBQ74_06030: tRNA-Ile [K14227]
* FBQ74_02645: tRNA-Leu [K14228]
* FBQ74_03810: tRNA-Leu [K14228]
* FBQ74_05610: tRNA-Leu [K14228]
* FBQ74_07990: tRNA-Leu [K14228]
* FBQ74_09030: tRNA-Leu [K14228]
* FBQ74_10760: tRNA-Leu [K14228]
* FBQ74_11505: tRNA-Lys [K14229]
* FBQ74_11510: tRNA-Lys [K14229]
* FBQ74_11515: tRNA-Lys [K14229]
* FBQ74_07055: tRNA-Met [K14230]
* FBQ74_07060: tRNA-Met [K14230]
* FBQ74_07065: tRNA-Met [K14230]
* FBQ74_10755: tRNA-Met [K14230]
* FBQ74_10775: tRNA-Met [K14230]
* FBQ74_13435: tRNA-Met [K14230]
* FBQ74_01225: tRNA-Phe [K14231]
* FBQ74_05595: tRNA-Pro [K14232]
* FBQ74_05615: tRNA-Pro [K14232]
* FBQ74_06650: tRNA-Pro [K14232]
* FBQ74_07940: tRNA-Ser [K14233]
* FBQ74_07945: tRNA-Ser [K14233]
* FBQ74_11490: tRNA-Ser [K14233]
* FBQ74_12375: tRNA-Ser [K14233]
* FBQ74_02555: tRNA-Thr [K14234]
* FBQ74_02570: tRNA-Thr [K14234]
* FBQ74_15220: tRNA-Thr [K14234]
* FBQ74_01845: tRNA-Trp [K14235]
* FBQ74_12165: tRNA-Trp [K14235]
* FBQ74_02560: tRNA-Tyr [K14236]
* FBQ74_09630: tRNA-Tyr [K14236]
* FBQ74_10475: tRNA-Val [K14237]
* FBQ74_11280: tRNA-Val [K14237]
* FBQ74_11285: tRNA-Val [K14237]
* FBQ74_11290: tRNA-Val [K14237]

## Compounds on the reference map, across all species
L-Glutamate; Glycine; L-Alanine; L-Lysine; L-Aspartate; L-Arginine; L-Glutamine; L-Serine; L-Methionine; L-Tryptophan; L-Phenylalanine; L-Tyrosine; L-Cysteine; Tetrahydrofolate; L-Leucine; L-Histidine; L-Proline; L-Asparagine; L-Valine; L-Threonine; 10-Formyltetrahydrofolate; L-Isoleucine; L-Alanyl-tRNA; O-Phospho-L-serine; L-Lysyl-tRNA; L-Leucyl-tRNA; L-Arginyl-tRNA(Arg); Glutaminyl-tRNA; Glycyl-tRNA(Gly); L-Methionyl-tRNA; L-Seryl-tRNA(Ser); L-Valyl-tRNA(Val); L-Prolyl-tRNA(Pro); L-Tyrosyl-tRNA(Tyr); L-Aspartyl-tRNA(Asp); L-Glutamyl-tRNA(Glu); L-Histidyl-tRNA(His); L-Threonyl-tRNA(Thr); L-Cysteinyl-tRNA(Cys); L-Isoleucyl-tRNA(Ile); N-Formylmethionyl-tRNA; L-Asparaginyl-tRNA(Asn); L-Phenylalanyl-tRNA(Phe); L-Tryptophanyl-tRNA(Trp); L-Glutamyl-tRNA(Gln); L-Aspartyl-tRNA(Asn); L-Seryl-tRNA(Sec); L-Selenocysteinyl-tRNA(Sec); L-Pyrrolysine; O-Phosphoseryl-tRNA(Sec); O-Phosphoseryl-tRNA(Cys); L-Pyrrolysyl-tRNA(Pyl)

The pathway described above: Aminoacyl-tRNA biosynthesis - Salinimonas iocasae
KEGG pathway salk00970
Class: Genetic Information Processing > Translation

## Related pathways
* Alanine, aspartate and glutamate metabolism; Glycine, serine and threonine metabolism; Cysteine and methionine metabolism; Valine, leucine and isoleucine biosynthesis; Lysine biosynthesis; Arginine and proline metabolism; Histidine metabolism; Tryptophan metabolism; Phenylalanine, tyrosine and tryptophan biosynthesis
